Pyrimidine degradation in Pyrolobus fumarii 1A

Genome GCF_000223395.1 (Crenarchaeota); 3 of 7 orthologous groups present.

- PncA, Ureidoacrylate amidohydrolase (COG1335; EC 3.5.1.110): PYRFU_RS07030 (WP_014026966.1, 178 aa)
  (1) (Z)-3-ureidoacrylate + H2O + H(+) = (Z)-3-aminoacrylate + NH4(+) + CO2. (2) (Z)-2-methylureidoacrylate + H2O + H(+) = (Z)-2-methylaminoacrylate + NH4(+) + CO2
- NfnB, Malonic semialdehyde reductase (COG0778; EC 1.1.1.298): PYRFU_RS01615 (WP_014025861.1, 271 aa), PYRFU_RS09450 (WP_244403944.1, 272 aa), PYRFU_RS09740 (WP_014027510.1, 235 aa)
  3-hydroxypropanoate + NADP(+) = 3-oxopropanoate + NADPH + H(+)
- RutF, NADH-flavin reductase (COG1853; EC 1.5.1.42): PYRFU_RS04735 (WP_014026496.1, 186 aa)
  FMNH2 + NAD(+) = FMN + NADH + 2 H(+)
Not found in this genome: SsuD (COG2141), RidA (COG0251), YdfG (COG4221), UraA (COG2233)
